Aliivibrio_sp__A21_bc65__testmultiplegenomes_RAST_fbamodel_SEED_model (TheMEMOLab/SalmonMicrobialGenomeAtlas_SMGA): Peptidoglycan biosynthesis
Organism: Aliivibrio sp.
7 reactions and 6 genes.
The model file names no subsystems; reactions are grouped by the subsystem or pathway that their identifiers have in BiGG, VMH, KEGG or MetaCyc, so a group may be only a fragment of its pathway.

1. UDP-N-acetylmuramoyl-L-alanyl-D-glutamyl-L-lysine:alanyl-D-alanine, EC 6.3.2.10
   ATP + Ala-Ala + UDP-N-acetylmuramoyl-L-alanyl-gamma-D-glutamyl-L-lysine => ADP + Phosphate + H+ + UDPMurAc(oyl-L-Ala-D-gamma-Glu-L-Lys-D-Ala-D-Ala)  (cytosol_0)
   Genes: Aliivibrio_sp._A21_bc65__testmultiplegenomes.RAST.CDS.2603

2. UDPMurAcoyl L Ala D gamma Glu L Lys D Ala D Ala undecaprenyl phosphate phospho N acetylmuramoyl pentapeptide transferase, EC 2.7.8.13
   Undecaprenylphosphate + UDPMurAc(oyl-L-Ala-D-gamma-Glu-L-Lys-D-Ala-D-Ala) <=> UMP + MurAc(oyl-L-Ala-D-gamma-Glu-L-Lys-D-Ala-D-Ala)-diphospho- undecaprenol  (cytosol_0)
   Genes: Aliivibrio_sp._A21_bc65__testmultiplegenomes.RAST.CDS.2604 or Aliivibrio_sp._A21_bc65__testmultiplegenomes.RAST.CDS.2605

3. UDP N acetylmuramoyl L alanyl gamma D glutamyl meso 2 6 diaminopimeloyl D alanyl D alanine undecaprenyl phosphate phospho N acetylmuramoyl pentapeptide transferase, EC 2.7.8.13
   Undecaprenylphosphate + UDP-N-acetylmuramoyl-L-alanyl-D-glutamyl-6-carboxy-L-lysyl-D-alanyl- D-alanine <=> UMP + Undecaprenyl-diphospho-N-acetylmuramoyl-L-alanyl-D-glutamyl-meso-2-6-diaminopimeloyl-D-alanyl-D-alanine  (cytosol_0)
   Genes: Aliivibrio_sp._A21_bc65__testmultiplegenomes.RAST.CDS.2605 or Aliivibrio_sp._A21_bc65__testmultiplegenomes.RAST.CDS.2604

4. UDP N acetyl D glucosamine undecaprenyl diphospho N acetylmuramoyl L alanyl gamma D glutamyl meso 2 6 diaminopimeloyl D alanyl D alanine 4 beta N acetylglucosaminlytransferase, EC 2.4.1.227
   UDP-N-acetylglucosamine + Undecaprenyl-diphospho-N-acetylmuramoyl-L-alanyl-D-glutamyl-meso-2-6-diaminopimeloyl-D-alanyl-D-alanine <=> UDP + Undecaprenyl-diphospho-N-acetylmuramoyl--N-acetylglucosamine-L-ala-D-glu-meso-2-6-diaminopimeloyl-D-ala-D-ala  (cytosol_0)
   Genes: Aliivibrio_sp._A21_bc65__testmultiplegenomes.RAST.CDS.2608

5. UDP N acetyl D glucosamine N acetyl alpha D muramyloyl L Ala gamma D Glu L Lys D Ala D Ala diphosphoundecaprenol 4 beta N acetylglucosaminlytransferase, EC 2.4.1.227
   UDP-N-acetylglucosamine + MurAc(oyl-L-Ala-D-gamma-Glu-L-Lys-D-Ala-D-Ala)-diphospho- undecaprenol <=> UDP + Undecaprenyl-diphospho-N-acetylmuramoyl-(N-acetylglucosamine)-L-alanyl-gamma-D-glutamyl-L-lysyl-D-alanyl-D-alanine  (cytosol_0)
   Genes: Aliivibrio_sp._A21_bc65__testmultiplegenomes.RAST.CDS.2608

6. Undecaprenyl diphospho N acetylmuramoyl N acetylglucosamine L alanyl gamma D glutamyl L lysyl D alanyl D alanine ammonia ligase ADP forming, EC 6.3.5.-
   ATP + NH3 + Undecaprenyl-diphospho-N-acetylmuramoyl-(N-acetylglucosamine)-L-alanyl-gamma-D-glutamyl-L-lysyl-D-alanyl-D-alanine => ADP + Phosphate + H+ + Undecaprenyl-diphospho-N-acetylmuramoyl-(N-acetylglucosamine)-L-alanyl-D-isoglutaminyl-L-lysyl-D-alanyl-D-alanine  (cytosol_0)
   Genes: Aliivibrio_sp._A21_bc65__testmultiplegenomes.RAST.CDS.2151

7. Undecaprenyl-diphosphate phosphohydrolase, EC 3.6.1.27
   H2O + Bactoprenyl diphosphate => Phosphate + 2 H+ + Undecaprenylphosphate  (cytosol_0)
   Genes: Aliivibrio_sp._A21_bc65__testmultiplegenomes.RAST.CDS.2564

Genes: Aliivibrio_sp._A21_bc65__testmultiplegenomes.RAST.CDS.2608, Aliivibrio_sp._A21_bc65__testmultiplegenomes.RAST.CDS.2604, Aliivibrio_sp._A21_bc65__testmultiplegenomes.RAST.CDS.2605, Aliivibrio_sp._A21_bc65__testmultiplegenomes.RAST.CDS.2151, Aliivibrio_sp._A21_bc65__testmultiplegenomes.RAST.CDS.2603, Aliivibrio_sp._A21_bc65__testmultiplegenomes.RAST.CDS.2564